Lysosome - Lysobacter auxotrophicus
KEGG pathway laux04142
Organism: Lysobacter auxotrophicus (Prokaryotes > Bacteria > other Gammaproteobacteria > Lysobacter)
The steps and any description are KEGG's general ones. This genome's genes are matched to them by orthology.
Class: Cellular Processes > Transport and catabolism

Genes
  LA521A_18320: SUMF1/EgtB/PvdO family nonheme iron enzyme [K13444; EC 1.8.3.7]
  LA521A_19990: formylglycine-generating enzyme family protein [K13444; EC 1.8.3.7]
  LA521A_02030: family 20 glycosylhydrolase [K12373; EC 3.2.1.52]
  LA521A_31460: N(4)-(beta-N-acetylglucosaminyl)-L-asparaginase [K01444; EC 3.5.1.26]
